ADP-L-glycero-beta-D-manno-heptose biosynthesis in Brenneria roseae subsp. americana

Class: Nucleotide-sugar biosynthesis. Proteins placed by automatic annotation (unreviewed entries).

Sub-pathway: ADP-L-glycero-beta-D-manno-heptose from D-glycero-beta-D-manno-heptose 7-phosphate
Step 1 of 4: D-glycero-beta-D-manno-heptose-7-phosphate kinase (EC 2.7.1.167); D-glycero-beta-D-manno-heptose 1-phosphate adenylyltransferase (EC 2.7.7.70). Genes: hldE (B4923_01665, A0A2U1U2I3)
  D-glycero-beta-D-manno-heptose 7-phosphate + ATP = D-glycero-beta-D-manno-heptose 1,7-bisphosphate + ADP + H(+) [RHEA:27473]
  D-glycero-beta-D-manno-heptose 1-phosphate + ATP + H(+) = ADP-D-glycero-beta-D-manno-heptose + diphosphate [RHEA:27465]
Step 4 of 4: ADP-glyceromanno-heptose 6-epimerase (EC 5.1.3.20). Genes: hldD (B4923_10395, A0A2U1TS78)
  ADP-D-glycero-beta-D-manno-heptose = ADP-L-glycero-beta-D-manno-heptose [RHEA:17577]
